Methionine Metabolism in Brevinema andersonii ATCC 43811
Subsystem of EMBL GEMs Brevinema andersonii ATCC 43811, a genome-scale metabolic model of Brevinema andersonii ATCC 43811. It holds 6 reactions and 2 genes.
The model file names no subsystems; reactions are grouped by the subsystem or pathway that their identifiers have in BiGG, VMH, KEGG or MetaCyc, so a group may be only a fragment of its pathway.

reaction | equation | compartment | EC | gene rule | PMID
Adenosylhomocysteinase | S-Adenosyl-L-homocysteine + H2O <=> Adenosine + L-Homocysteine | cytosol | 3.3.1.1 | - | -
S-adenosylhomocysteine nucleosidase | S-Adenosyl-L-homocysteine + H2O => Adenine + S-Ribosyl-L-homocysteine | cytosol | 3.2.2.9 | WP_092319455.1 | -
S-ribosylhomocysteine cleavage enzyme | S-Ribosyl-L-homocysteine => 4,5-dihydroxy-2,3-pentanedione + L-Homocysteine | cytosol | 4.4.1.21 | - | -
4,5-dihydroxy-2,3-pentanedione cyclization (spontaneous) | 4,5-dihydroxy-2,3-pentanedione => (2R,4S)-2-methyl-2,4-dihydroxydihydrofuran-3-one | cytosol | - | none (spontaneous) | -
(2R,4S)-2-methyl-2,3,3,4-tetrahydroxytetrahydrofuran synthesis (spontaneous) | H2O + (2R,4S)-2-methyl-2,4-dihydroxydihydrofuran-3-one => (2R,4S)-2-methyl-2,3,3,4-tetrahydroxytetrahydrofuran | cytosol | - | none (spontaneous) | -
Methionine adenosyltransferase | ATP + H2O + L-Methionine => S-Adenosyl-L-methionine + Phosphate + Diphosphate | cytosol | 2.5.1.6 | WP_092319949.1 | -

Genes: WP_092319455.1, WP_092319949.1